1,6-anhydro-N-acetylmuramate degradation in Achromobacter pulmonis

Class: Amino-sugar metabolism. Proteins placed by automatic annotation (unreviewed entries).

Member: anhydro-N-acetylmuramic acid kinase (EC 2.7.1.170). Genes: anmK (C1I89_29380, A0A2N8KAL4), anmK (LMG26788_04420, A0A6S7EBP0)
  1,6-anhydro-N-acetyl-beta-muramate + ATP + H2O = N-acetyl-D-muramate 6-phosphate + ADP + H(+) [RHEA:24952]
